AGORA2 Salmonella enterica subsp enterica serovar Agona str 01 O 05: Cholesterol metabolism
Organism: Salmonella enterica subsp enterica serovar Agona str 01 O 05
5 reactions and 6 genes.

1. Dimethylallyltranstransferase, EC 2.5.1.1
   Dimethylallyl diphosphate + Isopentenyl diphosphate -> Geranyl diphosphate + Diphosphate  (cytosol)
   Genes: (SA01_RS11085 or WP_001047354.1) and unknown genes and (WP_000348074.1 or SA01_RS16595)
   Rhea 22411; KEGG R01658; MetaNetX MNXR97512

2. Geranyltranstransferase, EC 2.5.1.10
   Geranyl diphosphate + Isopentenyl diphosphate -> Farnesyl diphosphate + Diphosphate  (cytosol)
   Genes: ((WP_001047354.1 or SA01_RS11085) and unknown gene and (SA01_RS16595 or WP_000348074.1) and unknown gene) or (SA01_RS16595 or WP_000348074.1)
   Rhea 19364; KEGG R02003; MetaNetX MNXR99634

3. Farnesyltranstransferase, EC 2.5.1.29
   Farnesyl diphosphate + Isopentenyl diphosphate -> 2-trans,6-trans,10-trans-geranylgeranyl diphosphate(3-) + Diphosphate  (cytosol)
   Genes: SA01_RS11085 or WP_001047354.1
   MetaNetX MNXR55435

4. Farnesyltranstransferase (Trans, Trans, Cis-Geranylgeranyl Diphosphate-Generating), EC 2.5.1.-
   Farnesyl diphosphate + Isopentenyl diphosphate -> Diphosphate + trans,trans,cis-Geranylgeranyl diphosphate  (cytosol)
   Genes: SA01_RS26805
   MetaNetX MNXR99666

5. Squalene epoxidase (nad[c])
   H+ + NADH + O2 + squalene -> (S)-2,3-epoxysqualene + H2O + NAD+  (cytosol)
   Genes: WP_000826828.1
   MetaNetX MNXR4898